hydroxycinnamic acid tyramine amides biosynthesis in Fragilariopsis cylindrus
Subsystem of 16bestgem Fragilariopsis cylindrus, a genome-scale metabolic model of Fragilariopsis cylindrus. It holds 5 reactions and 4 genes.

reaction | equation | compartment | EC | gene rule | PMID
TYROSINE-DECARBOXYLASE-RXN: L-Tyrosine carboxy-lyase | L-tyrosine + H+ → tyramine + CO2 | cytosol | - | (FRACYDRAFT_235034) or (FRACYDRAFT_188848) | -
RXN-8713 | tyramine + trans-cinnamoyl-CoA → H+ + cinnamoyltyramine + coenzyme A | cytosol | - | FRACYDRAFT_259769 and FRACYDRAFT_235814 | -
RXN-8714 | tyramine + sinapoyl-CoA → H+ + sinapoyltyramine + coenzyme A | cytosol | - | FRACYDRAFT_259769 and FRACYDRAFT_235814 | -
RXN-8715 | tyramine + (E)-4-coumaroyl-CoA → H+ + (4-coumaroyl)tyramine + coenzyme A | cytosol | - | FRACYDRAFT_259769 and FRACYDRAFT_235814 | -
TYRAMINE-N-FERULOYLTRANSFERASE-RXN: Feruloyl-CoA:tyramine N-(hydroxycinnamoyl)transferase | feruloyl-CoA + tyramine ⇌ H+ + N-feruloyltyramine + coenzyme A | cytosol | - | FRACYDRAFT_259769 and FRACYDRAFT_235814 | -

Genes: FRACYDRAFT_259769, FRACYDRAFT_235814, FRACYDRAFT_235034, FRACYDRAFT_188848